D-glycero-D-manno-heptose 7-phosphate biosynthesis in Paraburkholderia panacisoli

Class: Carbohydrate biosynthesis. Proteins placed by automatic annotation (unreviewed entries).

Sub-pathway: D-glycero-alpha-D-manno-heptose 7-phosphate and D-glycero-beta-D-manno-heptose 7-phosphate from sedoheptulose 7-phosphate
Step 1 of 1: D-sedoheptulose-7-phosphate isomerase (EC 5.3.1.28). Genes: gmhA (FVF58_20130, A0A5B0H5Z1), gmhA (FVF58_04205, A0A5B0HJ25)
  2 D-sedoheptulose 7-phosphate = D-glycero-alpha-D-manno-heptose 7-phosphate + D-glycero-beta-D-manno-heptose 7-phosphate [RHEA:27489]
